One subsystem of AGORA2 Peptoniphilus harei ACS 146 V Sch2b, a genome-scale metabolic model of Peptoniphilus harei ACS 146 V Sch2b, version 2.01: 9 reactions and 10 genes.
Reactions are grouped by the subsystem they have in other AGORA2 strains.

1. 3-deoxy-D-arabino-heptulosonate 7-phosphate synthetase, EC 4.1.2.15
   D-Erythrose 4-phosphate + Water + Phosphoenolpyruvate -> 2-Dehydro-3-deoxy-D-arabino-heptonate 7-phosphate + hydrogenphosphate  (cytoplasm)
   Genes: g.3675.peg.595 and unknown genes
   MetaNetX MNXR1486

2. 3-dehydroquinate synthase, EC 4.2.3.4
   2-Dehydro-3-deoxy-D-arabino-heptonate 7-phosphate -> 3-Dehydroquinate + hydrogenphosphate  (cytoplasm)
   Genes: g.3675.peg.707
   MetaNetX MNXR1594

3. 3-dehydroquinate dehydratase, irreversible, EC 4.2.1.10
   3-Dehydroquinate -> 3-Dehydroshikimate + Water  (cytoplasm)
   Genes: g.3675.peg.170
   MetaNetX MNXR55233

4. shikimate dehydrogenase, EC 1.1.1.25
   3-Dehydroshikimate + proton + Nicotinamide adenine dinucleotide phosphate - reduced <-> Nicotinamide adenine dinucleotide phosphate + Shikimate  (cytoplasm)
   Genes: g.3675.peg.16
   MetaNetX MNXR55917

5. shikimate kinase, EC 2.7.1.71
   ATP + Shikimate -> ADP + proton + Shikimate 5-phosphate  (cytoplasm)
   Genes: 908338.3.1345_1.peg
   MetaNetX MNXR4842

6. 3-phosphoshikimate 1-carboxyvinyltransferase, EC 2.5.1.19
   Phosphoenolpyruvate + Shikimate 5-phosphate <-> 5-O-(1-Carboxyvinyl)-3-phosphoshikimate + hydrogenphosphate  (cytoplasm)
   Genes: 908338.3.1347.peg
   MetaNetX MNXR4464

7. chorismate synthase, EC 4.2.3.5
   5-O-(1-Carboxyvinyl)-3-phosphoshikimate -> chorismate + hydrogenphosphate  (cytoplasm)
   Genes: 908338.3.1346_9.peg
   MetaNetX MNXR1160

8. L-arogenate:2-oxoglutarate aminotransferase, EC 2.6.1.57
   L-Arogenate + Oxaloacetate <-> L-aspartate + Prephenate  (cytoplasm)
   Genes: 908338.3.109_21.peg or 908338.3.1626_21.peg or 908338.3.172_21.peg
   MetaNetX MNXR8691

9. Phenylalanine Transaminase, EC 2.6.1.1, 2.6.1.42, 2.6.1.5, 2.6.1.57, 2.6.1.58, 2.6.1.9
   2-Oxoglutarate + L-phenylalanine <-> L-glutamate + keto-phenylpyruvate  (cytoplasm)
   Genes: 908338.3.109_21.peg or 908338.3.1626_21.peg or 908338.3.172_21.peg
   Rhea 25155; KEGG R00694; MetaNetX MNXR102631

Genes: 908338.3.1346_9.peg, g.3675.peg.595, g.3675.peg.707, g.3675.peg.170, 908338.3.109_21.peg, 908338.3.1626_21.peg, 908338.3.172_21.peg, 908338.3.1347.peg, g.3675.peg.16, 908338.3.1345_1.peg

Subsystem: Phenylalanine metabolism